AGORA2 Enterococcus dispar ATCC 51266: Reactions with no subsystem
Organism: Enterococcus dispar ATCC 51266
10 reactions and 22 genes.

reaction | equation | compartment | EC | gene rule | PMID
ATP synthase (four protons for one ATP) | ADP [cytosol] + 4 proton [extracellular space] + hydrogenphosphate [cytosol] => ATP [cytosol] + Water [cytosol] + 3 proton [cytosol] | several | 3.6.3.14 | (1139219.3.peg.257 and 1139219.3.peg.258 and 1139219.3.peg.259 and 1139219.3.peg.260 and 1139219.3.peg.261 and 1139219.3.peg.262 and 1139219.3.peg.263 and 1139219.3.peg.264) or (1139219.3.peg.823 and 1139219.3.peg.824 and 1139219.3.peg.825 and 1139219.3.peg.826 and 1139219.3.peg.827 and 1139219.3.peg.829 and 1139219.3.peg.830) | -
Fe2 NAD oxidoreductase | 2 Fe2+ + proton + Nicotinamide adenine dinucleotide <=> 2 Fe3+ + Nicotinamide adenine dinucleotide - reduced | cytosol | - | g.29867.CDS.1283 or g.29867.CDS.2192 or g.29867.CDS.902 | -
biomass090 | 0.0079397 10-Formyltetrahydrofolate + 0.0079397 2-Demethylmenaquinone 8 + 0.0079397 5-Methyltetrahydrofolate + 0.0079397 acyl carrier protein + 0.0018061 Peptidoglycan polymer (n subunits) + 0.0079397 Adenosylcobalamin + 0.0018061 Anteisoheptadecanoyllipoteichoic acid (n=24), linked, unsubstituted + 0.0018061 Anteisoheptadecanoyllipoteichoic acid (n=24), linked, N-acetyl-D-glucosamine + 0.0018061 Anteisoheptadecanoyllipoteichoic acid (n=24), linked, D-alanine substituted + 0.0018061 Anteisoheptadecanoyllipoteichoic acid (n=24), linked, glucose substituted + 0.26756 L-alanine + 0.0079397 S-Adenosyl-L-methionine + 0.1934 L-arginine + 0.14833 L-asparagine + 0.14833 L-aspartate + 41.2914 ATP + 0.0079397 calcium(2+) + 0.0079397 Chloride + 0.0085871 cardiolipin (tetraoctadecanoyl, n-C18:0) + 0.0085871 cardiolipin (14-methyl-hexadecanoyl, anteiso-C17) + 0.0085871 cardiolipin (15-methyl-hexadecanoyl, iso-C17) + 0.0079397 Coenzyme A + 0.0079397 Co2+ + 0.026124 CTP + 0.0079397 Cu2+ + 0.056954 L-cysteine + 0.016886 dATP + 0.0099905 dCTP + 0.0099905 dGTP + DNA replication + 0.016886 dTTP + 0.0079397 Flavin adenine dinucleotide oxidized + 0.0079397 Fe2+ + 0.0079397 Fe3+ + 0.26101 L-glutamine + 0.26101 L-glutamate + 0.40933 Glycine + 0.0018061 glycerol teichoic acid (n=45), linked, unsubstituted + 0.0018061 glycerol teichoic acid (n=45), linked, D-ala substituted + 0.0018061 glycerol teichoic acid (n=45), linked, glucose substituted + 0.0079397 Reduced glutathione + 0.042403 GTP + 41.257 proton + 0.081948 L-histidine + 0.0018061 Isoheptadecanoyllipoteichoic acid (n=24), linked, unsubstituted + 0.0018061 Isoheptadecanoyllipoteichoic acid (n=24), linked, N-acetyl-D-glucosamine + 0.0018061 Isoheptadecanoyllipoteichoic acid (n=24), linked, D-alanine substituted + 0.0018061 Isoheptadecanoyllipoteichoic acid (n=24), linked, glucose substituted + 0.27043 L-isoleucine + 0.0079397 potassium + 0.34746 L-leucine + 0.3237 L-lysine + 0.1135 L-methionine + 0.0079397 magnesium + 0.0079397 Mn2+ + 0.0079397 Menaquinone 8 + 0.0079397 Nicotinamide adenine dinucleotide + 0.0079397 Nicotinamide adenine dinucleotide phosphate + 0.0085871 phosphatidylethanolamine (dioctadecanoyl, n-C18:0) + 0.0085871 Phosphatidylethanolamine (14-methyl-hexadecanoyl, anteiso-C17) + 0.0085871 Phosphatidylethanolamine (15-methyl-hexadecanoyl, iso-C17) + 0.0085871 Phosphatidylglycerol (dioctadecanoyl, n-C18:0) + 0.0085871 Phosphatidylglycerol (14-methyl-hexadecanoyl, anteiso-C17) + 0.0085871 Phosphatidylglycerol (15-methyl-hexadecanoyl, iso-C17) + 0.17619 L-phenylalanine + 0.0079397 Protoheme + 0.16103 L-proline + Protein biosynthesis + 0.0079397 Putrescine + 0.0079397 Pyridoxal 5-phosphate + 0.0079397 Ubiquinone-8 + 0.0079397 Riboflavin + RNA transcription + 0.21675 L-serine + 0.0079397 Siroheme + 0.0079397 sulfate + 0.0079397 Spermidine + 0.0018061 Stearoyllipoteichoic acid (n=24), linked, unsubstituted + 0.0018061 Stearoyllipoteichoic acid (n=24), linked, N-acetyl-D-glucosamine + 0.0018061 Stearoyllipoteichoic acid (n=24), linked, D-alanine substituted + 0.0018061 Stearoyllipoteichoic acid (n=24), linked, glucose substituted + 0.0018061 minor teichoic acid (acetylgalactosamine glucose phosphate, n=30) + 0.0079397 5,6,7,8-Tetrahydrofolate + 0.0079397 Thiamine diphosphate + 0.18684 L-threonine + 0.054496 L-tryptophan + 0.11104 L-tyrosine + 0.0018061 Undecaprenyl diphosphate + 0.028225 UTP + 0.30772 L-valine + 0.0079397 Zinc => 0.0072242 Peptidoglycan polymer (n-1 subunits) + 41.257 ADP + 0.0079397 apoprotein + Produced biomass + 0.0079397 Cobinamide + 0.0079397 5,6-Dimethylbenzimidazole + 45.354 Water + 41.2491 hydrogenphosphate + 0.1849 Diphosphate | cytosol | - | - | -
flavin reductase (NAD) | proton + Nicotinamide adenine dinucleotide - reduced + Riboflavin => Nicotinamide adenine dinucleotide + Reduced riboflavin | cytosol | 1.5.1.36, 1.5.1.41 | g.29867.CDS.2537 | -
NADH dehydrogenase (menaquinone-8 & 0 protons) | proton + Menaquinone 8 + Nicotinamide adenine dinucleotide - reduced => Menaquinol 8 + Nicotinamide adenine dinucleotide | cytosol | 1.6.5.3 | g.29867.CDS.1334 or g.29867.CDS.1435 | -
NADH dehydrogenase (ubiquinone-8 ) | proton + Nicotinamide adenine dinucleotide - reduced + Ubiquinone-8 => Nicotinamide adenine dinucleotide + Ubiquinol-8 | cytosol | 1.6.5.3 | g.29867.CDS.1334 or g.29867.CDS.1435 | -
NADH dehydrogenase (ubiquinone-8 & 3.5 protons) | 4.5 proton [cytosol] + Nicotinamide adenine dinucleotide - reduced [cytosol] + Ubiquinone-8 [cytosol] => 3.5 proton [extracellular space] + Nicotinamide adenine dinucleotide [cytosol] + Ubiquinol-8 [cytosol] | several | 1.6.5.3 | g.29867.CDS.1294 | -
NADH dehydrogenase (menaquinone-8 & 2 protons) | 3 proton [cytosol] + Menaquinone 8 [cytosol] + Nicotinamide adenine dinucleotide - reduced [cytosol] => 2 proton [extracellular space] + Menaquinol 8 [cytosol] + Nicotinamide adenine dinucleotide [cytosol] | several | 1.6.5.3 | g.29867.CDS.1294 | -
NADH dehydrogenase (demethylmenaquinone-8 & 2.8 protons) | 2-Demethylmenaquinone 8 [cytosol] + 3.8 proton [cytosol] + Nicotinamide adenine dinucleotide - reduced [cytosol] => 2-Demethylmenaquinol 8 [cytosol] + 2.8 proton [extracellular space] + Nicotinamide adenine dinucleotide [cytosol] | several | 1.6.5.3 | g.29867.CDS.1294 | -
NADH dehydrogenase (demethylmenaquinone-8 & 0 protons) | 2-Demethylmenaquinone 8 + proton + Nicotinamide adenine dinucleotide - reduced => 2-Demethylmenaquinol 8 + Nicotinamide adenine dinucleotide | cytosol | 1.6.5.3 | g.29867.CDS.1435 or g.29867.CDS.1334 | -

Genes: 1139219.3.peg.257, 1139219.3.peg.258, 1139219.3.peg.259, 1139219.3.peg.260, 1139219.3.peg.261, 1139219.3.peg.262, 1139219.3.peg.263, 1139219.3.peg.264, 1139219.3.peg.823, 1139219.3.peg.824, 1139219.3.peg.825, 1139219.3.peg.826, 1139219.3.peg.827, 1139219.3.peg.829, 1139219.3.peg.830, g.29867.CDS.1283, g.29867.CDS.2192, g.29867.CDS.902, g.29867.CDS.2537, g.29867.CDS.1334, g.29867.CDS.1435, g.29867.CDS.1294